Carbon fixation in photosynthetic organisms - Corynebacterium breve
KEGG pathway cbre00710
Organism: Corynebacterium breve (Prokaryotes > Bacteria > Actinomycetota > Corynebacterium)
Derived from the reference map by orthology, which does not show that the pathway is active here.
Class: Metabolism > Energy metabolism

Reductive pentose phosphate cycle (Calvin cycle) (module M00165, partly present):
(1) CO2 + D-Ribulose 1,5-bisphosphate => 3-Phospho-D-glycerate. Reaction R00024. No gene is listed for this step.
(2) 3-Phospho-D-glycerate => 3-Phospho-D-glyceroyl phosphate. ATP + 3-Phospho-D-glycerate <=> ADP + 3-Phospho-D-glyceroyl phosphate (R01512, EC 2.7.2.3). Catalysed by phosphoglycerate kinase: QP027_05815.
(3) 3-Phospho-D-glyceroyl phosphate => D-Glyceraldehyde 3-phosphate. D-Glyceraldehyde 3-phosphate + Orthophosphate + NAD+ <=> 3-Phospho-D-glyceroyl phosphate + NADH + H+ (R01061, EC 1.2.1.12). Catalysed by glyceraldehyde 3-phosphate dehydrogenase (phosphorylating): QP027_03400.
(4) D-Glyceraldehyde 3-phosphate <=> Glycerone phosphate (R01015, EC 5.3.1.1). Catalysed by triosephosphate isomerase (TIM): tpiA (QP027_05810).
(5) D-Glyceraldehyde 3-phosphate + Glycerone phosphate => D-Fructose 1,6-bisphosphate. D-Fructose 1,6-bisphosphate <=> Glycerone phosphate + D-Glyceraldehyde 3-phosphate (R01068, EC 4.1.2.13). Catalysed by fructose-bisphosphate aldolase, class II: fbaA (QP027_09990).
(6) D-Fructose 1,6-bisphosphate => D-Fructose 6-phosphate. D-Fructose 1,6-bisphosphate + H2O <=> D-Fructose 6-phosphate + Orthophosphate (R00762, EC 3.1.3.11). Catalysed by fructose-1,6-bisphosphatase II: glpX (QP027_03715).
(7) D-Fructose 6-phosphate + D-Glyceraldehyde 3-phosphate <=> D-Erythrose 4-phosphate + D-Xylulose 5-phosphate (R01067, EC 2.2.1.1). Catalysed by transketolase: tkt (QP027_05780).
(8) D-Erythrose 4-phosphate + Glycerone phosphate => Sedoheptulose 1,7-bisphosphate. Sedoheptulose 1,7-bisphosphate <=> Glycerone phosphate + D-Erythrose 4-phosphate (R01829, EC 4.1.2.13). Catalysed by fructose-bisphosphate aldolase, class II: fbaA.
(9) From the product of step 7: D-Erythrose 4-phosphate + D-Fructose 6-phosphate => Sedoheptulose 7-phosphate + D-Glyceraldehyde 3-phosphate. Sedoheptulose 7-phosphate + D-Glyceraldehyde 3-phosphate <=> D-Erythrose 4-phosphate + D-Fructose 6-phosphate (R08575, EC 2.2.1.2). Catalysed by transaldolase: tal (QP027_05785).
(10) From the product of step 8: Sedoheptulose 1,7-bisphosphate => Sedoheptulose 7-phosphate. Reaction R01845. No gene is listed for this step.
(11) Sedoheptulose 7-phosphate + D-Glyceraldehyde 3-phosphate <=> D-Ribose 5-phosphate + D-Xylulose 5-phosphate (R01641, EC 2.2.1.1). Catalysed by transketolase: tkt.
(12) D-Ribose 5-phosphate <=> D-Ribulose 5-phosphate (R01056, EC 5.3.1.6). Catalysed by ribose 5-phosphate isomerase B: QP027_08725.
(13) From the product of step 11: D-Xylulose 5-phosphate => D-Ribulose 5-phosphate. D-Ribulose 5-phosphate <=> D-Xylulose 5-phosphate (R01529, EC 5.1.3.1). Catalysed by ribulose-phosphate 3-epimerase: rpe (QP027_05870).
(14) D-Ribulose 5-phosphate => D-Ribulose 1,5-bisphosphate. Reaction R01523. No gene is listed for this step.

Further reactions:
- Oxaloacetate => (S)-Malate. (S)-Malate + NAD+ <=> Oxaloacetate + NADH + H+ (R00342, EC 1.1.1.37). Catalysed by malate dehydrogenase: QP027_08595.
